FMN biosynthesis in Modestobacter caceresii

Class: Cofactor biosynthesis. Proteins placed by automatic annotation (unreviewed entries).

Sub-pathway: FMN from riboflavin (ATP route)
Step 1 of 1: riboflavin kinase (EC 2.7.1.26); FAD synthase (EC 2.7.7.2). Genes: IN07_14555 (A0A098Y601)
  riboflavin + ATP = FMN + ADP + H(+) [RHEA:14357]
  FMN + ATP + H(+) = FAD + diphosphate [RHEA:17237]
